A KEGG organism pathway
Organism: Vulcanimicrobium alpinum (Prokaryotes > Bacteria > Vulcanimicrobiota > Vulcanimicrobium)
Derived from the reference map by orthology, which does not show that the pathway is active here.

Reactions
- 1-Acyl-sn-glycerol 3-phosphate => Phosphatidate. Phosphatidate + CoA <=> 1-Acyl-sn-glycerol 3-phosphate + Acyl-CoA (R02241, EC 2.3.1.51). Catalysed by 1-acyl-sn-glycerol-3-phosphate acyltransferase: WPS_14060.
- 1-Acylglycerol => Glycerol. 1-Acylglycerol + H2O <=> Glycerol + Fatty acid (R01351, EC 3.1.1.23). Catalysed by acylglycerol lipase: WPS_02230.
- UDP-glucose => UDP-6-sulfoquinovose. UDP-glucose + Sulfite <=> UDP-6-sulfoquinovose + H2O (R05775, EC 3.13.1.1). Catalysed by UDP-sulfoquinovose synthase: WPS_06510.
- Glycerol => sn-Glycerol 3-phosphate. ATP + Glycerol <=> ADP + sn-Glycerol 3-phosphate (R00847, EC 2.7.1.30). Catalysed by glycerol kinase: glpK (WPS_01590).
- Acyl phosphate + sn-Glycerol 3-phosphate => 1-Acyl-sn-glycerol 3-phosphate. Acyl phosphate + sn-Glycerol 3-phosphate <=> 1-Acyl-sn-glycerol 3-phosphate + Orthophosphate (R12241, EC 2.3.1.275). Catalysed by acyl phosphate:glycerol-3-phosphate acyltransferase: plsY (WPS_10740).
- 1,2-Diacyl-sn-glycerol => 3-D-Glucosyl-1,2-diacylglycerol. UDP-glucose + 1,2-Diacyl-sn-glycerol <=> UDP + 3-D-Glucosyl-1,2-diacylglycerol (R02689, EC 2.4.1.315). Catalysed by processive 1,2-diacylglycerol beta-glucosyltransferase: WPS_16410.
- 3-D-Glucosyl-1,2-diacylglycerol => Diglucosyldiacylglycerol. 3-D-Glucosyl-1,2-diacylglycerol + UDP-glucose <=> Diglucosyldiacylglycerol + UDP (R04377, EC 2.4.1.315). Catalysed by processive 1,2-diacylglycerol beta-glucosyltransferase: WPS_16410.
- D-Glyceraldehyde <=> D-Glycerate. D-Glyceraldehyde + NAD+ + H2O <=> D-Glycerate + NADH + H+ (R01752, EC 1.2.1.3). Catalysed by aldehyde dehydrogenase (NAD+): WPS_16860.
- D-Glycerate => 2-Phospho-D-glycerate. D-Glycerate + ATP <=> 2-Phospho-D-glycerate + ADP (R08572, EC 2.7.1.165). Catalysed by glycerate 2-kinase: WPS_19570.
- Acyl-[acyl-carrier protein] => Acyl phosphate. Acyl-[acyl-carrier protein] + Orthophosphate <=> Acyl phosphate + Acyl-carrier protein (R12240, EC 2.3.1.274). Catalysed by phosphate acyltransferase: plsX (WPS_14150).

This pathway is Glycerolipid metabolism - Vulcanimicrobium alpinum.
KEGG pathway vab00561
Class: Metabolism > Lipid metabolism
